# Photosynthesis > photophosphorylation > photosystem II > PS-II complex > oxygen-evolving center (OEC) extrinsic components > component OEC33/PsbO

Organism: Oryza sativa ssp. japonica
Source: MapMan bin assignment (PLAZA 5.0)

Genes assigned to this bin (1):
- LOC4324479 (oxygen-evolving enhancer protein 1, chloroplastic)

Identifier: 1.1.1.2.2.1
Parent bin: Photosynthesis > photophosphorylation > photosystem II > PS-II complex > oxygen-evolving center (OEC) extrinsic components
